L-threonine degradation via oxydo-reductase pathway in Butyricimonas faecalis

Class: Amino-acid degradation. Proteins placed by automatic annotation (unreviewed entries).

Sub-pathway: glycine from L-threonine
Step 2 of 2: glycine C-acetyltransferase (EC 2.3.1.29). Genes: kbl (D8S85_10185, A0A3S9VTR6)
  glycine + acetyl-CoA = (2S)-2-amino-3-oxobutanoate + CoA [RHEA:20736]
